Methane metabolism in Cryptosporidium parvum (strain Iowa II)
Subsystem of Path2Models BMID000000141179, a genome-scale metabolic model of Cryptosporidium parvum (strain Iowa II). It holds 13 reactions and 14 genes.
The model assigns no subsystems; reactions are grouped by the KEGG pathway of their KEGG reaction, so a group may be only a fragment of its pathway. Arrows are two-way because the pipeline did not curate directions.

- D-fructofuranose 1,6-bisphosphate(4-) <=> D-glyceraldehyde 3-phosphate + glycerone phosphate in the intracellular. D-fructose-1,6-bisphosphate D-glyceraldehyde-3-phosphate-lyase (glycerone-phosphate-forming) (EC 4.1.2.13), encoded by cgd1_3020 or MetaCyc_CGD1_3020_MONOMER.
- 3-phospho-D-glycerate <=> 2-phospho-D-glycerate in the intracellular. 2-Phospho-D-glycerate 2,3-phosphomutase (EC 5.4.2.1, 5.4.2.4), encoded by cgd7_4270 or MetaCyc_CGD1_1710_MONOMER.
- H2O + phosphoenolpyruvate <=> 2-phospho-D-glycerate in the intracellular. 2-phospho-D-glycerate hydro-lyase (phosphoenolpyruvate-forming) (EC 4.2.1.11), encoded by cgd5_1960 or MetaCyc_CGD5_1960_MONOMER.
- H(+) + D-fructofuranose 1,6-bisphosphate(4-) + ADP <=> ATP + beta-D-fructofuranose 6-phosphate(2-) in the intracellular. ATP:D-fructose-6-phosphate 1-phosphotransferase (EC 2.7.1.11), encoded by cgd2_2130 or MetaCyc_CGD2_2130_MONOMER.
- H2O + D-fructofuranose 1,6-bisphosphate(4-) <=> beta-D-fructofuranose 6-phosphate(2-) + phosphate in the intracellular. D-Fructose-1,6-bisphosphate 1-phosphohydrolase (EC 3.1.3.11), encoded by cgd2_2130.
- H(+) + oxaloacetate + phosphate <=> CO(2) + H2O + phosphoenolpyruvate in the intracellular. phosphate:oxaloacetate carboxy-lyase (adding phosphate;phosphoenolpyruvate-forming) (EC 4.1.1.31), encoded by cgd5_70.
- H(+) + CO(2) + reduced ferredoxin + acetyl-CoA(4-) <=> CoA + oxidized ferredoxin + pyruvate in the intracellular. pyruvate:ferredoxin 2-oxidoreductase (CoA-acetylating) (EC 1.2.7.-, 1.2.7.1), no gene assigned.
- H2O + pyruvate + ATP <=> 2 H(+) + AMP + phosphoenolpyruvate + phosphate in the intracellular. ATP:pyruvate,water phosphotransferase (EC 2.7.9.2), encoded by cgd1_2040.
- acetyl phosphate(2-) + ADP <=> acetate + ATP in the intracellular. ATP:acetate phosphotransferase (EC 2.7.2.1, 2.7.2.15), no gene assigned.
- diphosphate(3-) + AMP + acetyl-CoA(4-) <=> CoA + acetate + ATP in the intracellular. Acetate:CoA ligase (AMP-forming) (EC 6.2.1.1), encoded by cgd1_3710 or MetaCyc_CGD1_3710_MONOMER.
- CoA + acetyl phosphate(2-) <=> acetyl-CoA(4-) + phosphate in the intracellular. acetyl-CoA:phosphate acetyltransferase (EC 2.3.1.8), no gene assigned.
- (6R)-5,10-methylenetetrahydrofolate + H2O + glycine <=> L-serine + (6S)-5,6,7,8-tetrahydrofolate in the intracellular. 5,10-Methylenetetrahydrofolate:glycine hydroxymethyltransferase (EC 2.1.2.1), encoded by cgd8_2610 or MetaCyc_CGD8_2610_MONOMER.
- L-serine + glyoxylate <=> glycine + 3-hydroxypyruvate in the intracellular. L-Serine:glyoxylate aminotransferase (EC 2.6.1.45), encoded by cgd8_2610.